Organism: Capsicum annuum
Source: MapMan bin assignment (PLAZA 5.0)

Sensing and signalling (12):
CAN.G298.50 CAN.G298.53 CAN.G588.109 CAN.G1305.19 CAN.G410.40 CAN.G298.54 CAN.G184.90 CAN.G473.18 CAN.G1274.29 CAN.G2435.1 CAN.G407.9 CAN.G1.32

Crosslink (DPC) repair (2):
CAN.G404.6, CAN.G790.42

Repair polymerase activities (8):
CAN.G391.1, CAN.G1034.31, CAN.G710.39, CAN.G606.8, CAN.G606.11, CAN.G886.4, CAN.G606.60, CAN.G1160.5

Homologous recombination repair (34):
CAN.G1006.25 CAN.G1129.26 CAN.G1161.26 CAN.G140.42 CAN.G1432.28 CAN.G1582.1 CAN.G162.29 CAN.G162.30 CAN.G170.124 CAN.G185.4 CAN.G1913.2 CAN.G219.75 CAN.G2319.1 CAN.G257.100 CAN.G311.35 CAN.G36.29 CAN.G362.25 CAN.G362.31 CAN.G395.46 CAN.G397.4 CAN.G515.10 CAN.G515.9 CAN.G546.34 CAN.G649.3 CAN.G649.6
CAN.G764.13 CAN.G765.38 CAN.G809.82 CAN.G821.7 CAN.G824.3 CAN.G941.4 CAN.G960.75 CAN.G989.4 CAN.G989.5

Nonhomologous end-joining (NHEJ) repair (10):
CAN.G1155.32, CAN.G118.6, CAN.G205.22, CAN.G279.6, CAN.G285.4, CAN.G388.13, CAN.G594.7, CAN.G625.65, CAN.G710.40, CAN.G942.10

Base excision repair (15):
CAN.G1237.2, CAN.G395.19, CAN.G128.50, CAN.G546.43, CAN.G65.181, CAN.G407.11, CAN.G749.19, CAN.G375.16, CAN.G1248.3, CAN.G1735.5, CAN.G1391.3, CAN.G1347.2, CAN.G80.26, CAN.G824.27, CAN.G1846.2

Nucleotide excision repair (39):
CAN.G1006.14, CAN.G1034.54, CAN.G1057.19, CAN.G11.19, CAN.G1126.16, CAN.G1136.1, CAN.G1164.12, CAN.G1256.16, CAN.G128.159, CAN.G1328.7, CAN.G1415.26, CAN.G1437.4, CAN.G1463.23, CAN.G1465.1, CAN.G1823.4, CAN.G1855.3, CAN.G219.5, CAN.G222.25, CAN.G268.6, CAN.G289.45, CAN.G306.2, CAN.G306.3, CAN.G312.5, CAN.G371.123, CAN.G479.41,
CAN.G479.68, CAN.G492.44, CAN.G523.5, CAN.G532.3, CAN.G532.8, CAN.G572.14, CAN.G628.77, CAN.G630.56, CAN.G660.4, CAN.G7.22, CAN.G790.44, CAN.G963.5, CAN.G964.16, CAN.G983.2

Mismatch repair (6):
CAN.G339.22, CAN.G343.6, CAN.G587.78, CAN.G777.8, CAN.G913.1, CAN.G982.5

Interstrand crosslink (ICL) repair (2):
CAN.G641.47, CAN.G473.164

Photoreactivation (2):
CAN.G303.78, CAN.G630.67

MapMan bin: DNA damage response
Identifier: 14
Child terms with annotated genes: DNA damage response > DNA damage sensing and signalling (12); DNA damage response > DNA-protein crosslink (DPC) repair (2); DNA damage response > DNA repair polymerase activities (8); DNA damage response > homologous recombination repair (HR) (34); DNA damage response > nonhomologous end-joining (NHEJ) repair (10); DNA damage response > base excision repair (BER) (15); DNA damage response > nucleotide excision repair (NER) (39); DNA damage response > mismatch repair (MMR) (6); DNA damage response > interstrand crosslink (ICL) repair (2); DNA damage response > photoreactivation (2)
